Organism: Lachnellula cervina. Proteins placed by automatic annotation (unreviewed entries).

Sub-pathway: (R,R)-butane-2,3-diol from pyruvate
Step 2 of 3: acetolactate decarboxylase (EC 4.1.1.5). Genes: LCER1_G005073 (A0A7D8UQC5)
  (2S)-2-acetolactate + H(+) = (R)-acetoin + CO2 [RHEA:21580]

Pathway: (R,R)-butane-2,3-diol biosynthesis (polyol metabolism) in Lachnellula cervina.
